EMBL GEMs Donghicola eburneus DSM 29127: Riboflavin metabolism
Organism: Donghicola eburneus DSM 29127
3 reactions and 4 genes.
The model file names no subsystems; reactions are grouped by the subsystem or pathway that their identifiers have in BiGG, VMH, KEGG or MetaCyc, so a group may be only a fragment of its pathway.

- FMN + H2O → Phosphate + Riboflavin in the cytosol. ACP1 FMN (EC 3.1.3.2), encoded by WP_072706878.1.
- GTP + 3 H2O → Formate + 2 H+ + Diphosphate + 2 5 Diamino 6 hydroxy 4 5 phosphoribosylamino pyrimidine in the cytosol. GTP cyclohydrolase II, encoded by WP_072705832.1 or WP_072709242.1.
- H+ + H2O + 2 5 Diamino 6 hydroxy 4 5 phosphoribosylamino pyrimidine → 5-Amino-6-(5'-phosphoribosylamino)uracil + Ammonium in the cytosol. Diaminohydroxyphosphoribosylaminopyrimidine deaminase, encoded by WP_072705826.1.

Genes: WP_072706878.1, WP_072705826.1, WP_072705832.1, WP_072709242.1